Organism: Peptostreptococcus russellii. Proteins placed by automatic annotation (unreviewed entries).

Sub-pathway: cob(II)yrinate a,c-diamide from sirohydrochlorin (anaerobic route)
Step 6 of 10: cobalt-precorrin-5B (C(1))-methyltransferase (EC 2.1.1.195). Genes: cbiD (SAMN05216454_104131, A0A1H8GWR4), cbiD (UF10_08240, A0A2P7PYQ9)
  Co-precorrin-5B + S-adenosyl-L-methionine = Co-precorrin-6A + S-adenosyl-L-homocysteine [RHEA:26285]
Step 10 of 10: cobyrinate a,c-diamide synthase (glutamine-hydrolyzing) (EC 6.3.5.11). Genes: cbiA (SAMN05216454_104137, A0A1H8GX70), cbiA (UF10_08210, A0A2P7PYQ3)
  cob(II)yrinate + 2 L-glutamine + 2 ATP + 2 H2O = cob(II)yrinate a,c diamide + 2 L-glutamate + 2 ADP + 2 phosphate + 2 H(+) [RHEA:26289]

Sub-pathway: adenosylcobalamin from cob(II)yrinate a,c-diamide
Step 5 of 7: adenosylcobinamide-phosphate guanylyltransferase (EC 2.7.7.62); adenosylcobinamide kinase (EC 2.7.1.156). Genes: SAMN05216454_104141 (A0A1H8GWU5), UF10_08190 (A0A2P7PYP0)
  adenosylcob(III)inamide phosphate + GTP + H(+) = adenosylcob(III)inamide-GDP + diphosphate [RHEA:22712]
  adenosylcob(III)inamide + GTP = adenosylcob(III)inamide phosphate + GDP + H(+) [RHEA:15765]
  adenosylcob(III)inamide + ATP = adenosylcob(III)inamide phosphate + ADP + H(+) [RHEA:15769]
Step 7 of 7: adenosylcobinamide-GDP ribazoletransferase (EC 2.7.8.26). Genes: cobS (SAMN05216454_104140, A0A1H8GWQ7)
  alpha-ribazole + adenosylcob(III)inamide-GDP = adenosylcob(III)alamin + GMP + H(+) [RHEA:16049]
  alpha-ribazole 5'-phosphate + adenosylcob(III)inamide-GDP = adenosylcob(III)alamin 5'-phosphate + GMP + H(+) [RHEA:23560]
Step 7 of 7: adenosylcobinamide-GDP ribazoletransferase (EC 2.7.8.26). Genes: cobS (UF10_08195, A0A2P7PYP7)
  alpha-ribazole 5'-phosphate + adenosylcob(III)inamide-GDP = adenosylcob(III)alamin 5'-phosphate + GMP + H(+) [RHEA:23560]
  alpha-ribazole + adenosylcob(III)inamide-GDP = adenosylcob(III)alamin + GMP + H(+) [RHEA:16049]

Not placed at a step:
Other members. Genes: SAMN05216454_104125 (A0A1H8GVL4), SAMN05216454_104126 (A0A1H8GVQ3), SAMN05216454_104128 (A0A1H8GWF7), SAMN05216454_104129 (A0A1H8GWN0), cobD (SAMN05216454_104136, A0A1H8GXB3), SAMN05216454_104124 (A0A1H8GXM9), cobQ (SAMN05216454_104138, A0A1H8GXP4), SAMN05216454_104130 (A0A1H8GYA6), SAMN05216454_104133 (A0A1H8GYK8), cbiN (SAMN05216454_11615, A0A1H8JRC4), cbiM (SAMN05216454_11613, A0A1H8JRJ3), cobQ (UF10_08205, A0A2P7PYQ0), cbiC (UF10_08230, A0A2P7PYQ2), UF10_08245 (A0A2P7PYQ4), UF10_08250 (A0A2P7PYQ6), cobD (UF10_08215, A0A2P7PYQ7), cbiH (UF10_08265, A0A2P7PYR1), cbiF (UF10_08255, A0A2P7PYR2), UF10_08270 (A0A2P7PYR3), UF10_08275 (A0A2P7PYR6), cbiM (UF10_05965, A0A2P7PZP4), cbiN (UF10_05960, A0A2P7Q015)

Pathway: adenosylcobalamin biosynthesis (cofactor biosynthesis) in Peptostreptococcus russellii.
